FMN biosynthesis in Vibrio celticus

Class: Cofactor biosynthesis. Proteins placed by automatic annotation (unreviewed entries).

Sub-pathway: FMN from riboflavin (ATP route)
Step 1 of 1: riboflavin kinase (EC 2.7.1.26); FAD synthase (EC 2.7.7.2). Genes: ribF (VCE7224_02732, A0A1C3JFP2)
  riboflavin + ATP = FMN + ADP + H(+) [RHEA:14357]
  FMN + ATP + H(+) = FAD + diphosphate [RHEA:17237]
